Organism: Muricomes intestini. Proteins placed by automatic annotation (unreviewed entries).

Sub-pathway: (S)-dihydroorotate from bicarbonate
Step 1 of 3: carbamoyl-phosphate synthase (glutamine-hydrolyzing) (EC 6.3.5.5); glutaminase (EC 3.5.1.2). Genes: carA (EDD59_11489, A0A4R3K579)
  hydrogencarbonate + L-glutamine + 2 ATP + H2O = carbamoyl phosphate + L-glutamate + 2 ADP + phosphate + 2 H(+) [RHEA:18633]
  L-glutamine + H2O = L-glutamate + NH4(+) [RHEA:15889]
Step 1 of 3: carbamoyl-phosphate synthase (glutamine-hydrolyzing) (EC 6.3.5.5); carbamoyl-phosphate synthase (ammonia) (EC 6.3.4.16). Genes: carB (EDD59_11490, A0A4R3K553)
  hydrogencarbonate + L-glutamine + 2 ATP + H2O = carbamoyl phosphate + L-glutamate + 2 ADP + phosphate + 2 H(+) [RHEA:18633]
  hydrogencarbonate + NH4(+) + 2 ATP = carbamoyl phosphate + 2 ADP + phosphate + 2 H(+) [RHEA:18029]
Step 2 of 3: aspartate carbamoyltransferase (EC 2.1.3.2). Genes: pyrB (EDD59_10751, A0A4R3K9Y4)
  carbamoyl phosphate + L-aspartate = N-carbamoyl-L-aspartate + phosphate + H(+) [RHEA:20013]
Step 3 of 3: dihydroorotase (EC 3.5.2.3). Genes: pyrC (EDD59_1256, A0A4R3K260)
  (S)-dihydroorotate + H2O = N-carbamoyl-L-aspartate + H(+) [RHEA:24296]

Sub-pathway: orotate from (S)-dihydroorotate (NAD(+) route)
Step 1 of 1: dihydroorotate dehydrogenase (NAD(+)) (EC 1.3.1.14). Genes: pyrD (EDD59_1253, A0A4R3K267)
  (S)-dihydroorotate + NAD(+) = orotate + NADH + H(+) [RHEA:13513]
  (S)-dihydroorotate + A = orotate + AH2 [RHEA:18073]

Sub-pathway: UMP from orotate
Step 1 of 2: orotate phosphoribosyltransferase (EC 2.4.2.10). Genes: pyrE (EDD59_1252, A0A4R3K243)
  orotidine 5'-phosphate + diphosphate = orotate + 5-phospho-alpha-D-ribose 1-diphosphate [RHEA:10380]
Step 2 of 2: orotidine-5'-phosphate decarboxylase (EC 4.1.1.23). Genes: pyrF (EDD59_1255, A0A4R3K256)
  orotidine 5'-phosphate + H(+) = UMP + CO2 [RHEA:11596]

Not placed at a step:
Other members. Genes: pyrK (EDD59_1254, A0A4R3K255)

Pathway: UMP biosynthesis via de novo pathway (pyrimidine metabolism) in Muricomes intestini.
